Mismatch repair - Labrenzia sp. THAF35
KEGG pathway labt03430
Organism: Labrenzia sp. THAF35 (Prokaryotes > Bacteria > Alphaproteobacteria > Labrenzia)
Genes are placed on KEGG's reference pathway by orthology. The organism may not use every step.
Class: Genetic Information Processing > Replication and repair

DNA mismatch repair (MMR) is a highly conserved biological pathway that plays a key role in maintaining genomic stability. MMR corrects DNA mismatches generated during DNA replication, thereby preventing mutations from becoming permanent in dividing cells. MMR also suppresses homologous recombination and was recently shown to play a role in DNA damage signaling. Defects in MMR are associated with genome-wide instability, predisposition to certain types of cancer including HNPCC, resistance to certain chemotherapeutic agents, and abnormalities in meiosis and sterility in mammalian systems. The Escherichia coli MMR pathway has been extensively studied and is well characterized. In E. coli, the mismatch-activated MutS-MutL-ATP complex licenses MutH to incise the nearest unmethylated GATC sequence. UvrD and an exonuclease generate a gap. This gap is filled by pol III and DNA ligase. The GATC sites are then methylated by Dam. Several human MMR proteins have been identified based on their homology to E. coli MMR proteins. These include human homologs of MutS and MutL. Although E. coli MutS and MutL proteins are homodimers, human MutS and MutL homologs are heterodimers. The role of hemimethylated dGATC sites as a signal for strand discrimination is not conserved from E. coli to human. Human MMR is presumed to be nick-directed in vivo, and is thought to discriminate daughter and template strands using a strand-specific nick.

Genes
  mutS (FIU93_05815): DNA mismatch repair protein MutS [K03555]
  mutL (FIU93_00860): DNA mismatch repair protein MutL [K03572]
  uvrD (FIU93_14905): DNA helicase II [K03657; EC 5.6.2.4]
  pcrA (FIU93_17725): ATP-dependent DNA helicase PcrA [K03657; EC 5.6.2.4]
  xseA (FIU93_01210): Exodeoxyribonuclease 7 large subunit [K03601; EC 3.1.11.6]
  xseB (FIU93_28635): Exodeoxyribonuclease 7 small subunit [K03602; EC 3.1.11.6]
  recJ (FIU93_22075): Single-stranded-DNA-specific exonuclease RecJ [K07462; EC 3.1.-.-]
  ssb1 (FIU93_06845): Single-stranded DNA-binding protein [K03111]
  ssb2 (FIU93_20765): Single-stranded DNA-binding protein [K03111]
  dnaE2 (FIU93_19440): DNA polymerase III subunit alpha [K02337; EC 2.7.7.7]
  dnaN1 (FIU93_04100): DNA polymerase III subunit beta [K02338; EC 2.7.7.7]
  dnaN2 (FIU93_21245): DNA polymerase III subunit beta [K02338; EC 2.7.7.7]
  dnaN3 (FIU93_22980): DNA polymerase III subunit beta [K02338; EC 2.7.7.7]
  dnaX1 (FIU93_03600): DNA polymerase III subunit tau [K02343; EC 2.7.7.7]
  FIU93_05950: DNA polymerase III subunit delta [K02340; EC 2.7.7.7]
  dnaX2 (FIU93_20245): DNA polymerase III subunit tau [K02341; EC 2.7.7.7]
  dnaQ1 (FIU93_05875): DNA polymerase III subunit epsilon [K02342; EC 2.7.7.7]
  dnaQ2 (FIU93_30780): DNA polymerase III subunit epsilon [K02342; EC 2.7.7.7]
  FIU93_23805: DNA polymerase III subunit chi [K02339; EC 2.7.7.7]
  ligA (FIU93_14900): DNA ligase [K01972; EC 6.5.1.2]
  FIU93_04160: D12 class N6 adenine-specific DNA methyltransferase [K06223; EC 2.1.1.72]
